Oxidative phosphorylation in Aptenodytes forsteri

Class: Energy metabolism. Proteins placed by automatic annotation (unreviewed entries).

Member: cytochrome-c oxidase (EC 7.1.1.9). Genes: COI (Q2QCF9)
  4 Fe(II)-[cytochrome c] + O2 + 8 H(+)(in) = 4 Fe(III)-[cytochrome c] + 2 H2O + 4 H(+)(out) [RHEA:11436]
Other members. Genes: AS27_00424 (A0A087QI23), AS27_11360 (A0A087QY60), AS27_07001 (A0A087R1B0), AS27_08344 (A0A087RI05), AS27_10258 (A0A087RJA5)
